Organism: Porcincola intestinalis. Proteins placed by automatic annotation (unreviewed entries).

Sub-pathway: FAD from FMN
Step 1 of 1: FAD synthase (EC 2.7.7.2); riboflavin kinase (EC 2.7.1.26). Genes: FYJ35_07240 (A0A6L5X3R9)
  FMN + ATP + H(+) = FAD + diphosphate [RHEA:17237]
  riboflavin + ATP = FMN + ADP + H(+) [RHEA:14357]

Pathway: FAD biosynthesis (cofactor biosynthesis) in Porcincola intestinalis.
